Cell Envelope Biosynthesis in Jiangella alkaliphila DSM 45079
Subsystem of EMBL GEMs Jiangella alkaliphila DSM 45079, a genome-scale metabolic model of Jiangella alkaliphila DSM 45079. It holds 98 reactions and 48 genes.
The model file names no subsystems; reactions are grouped by the subsystem or pathway that their identifiers have in BiGG, VMH, KEGG or MetaCyc, so a group may be only a fragment of its pathway.

reaction | equation | compartment | EC | gene rule | PMID
3-oxoacyl-[acyl-carrier-protein] reductase (n-C4:0) | Acetoacetyl-ACP + H+ + NADPH <=> (3R)-3-Hydroxyacyl-[acyl-carrier protein] + NADP+ | cytosol | 1.1.1.100 | WP_046767841.1 or WP_046770972.1 or WP_046771610.1 or WP_046772760.1 or WP_052762238.1 | -
3-hydroxyacyl-[acyl-carrier-protein] dehydratase (n-C4:0) | (3R)-3-Hydroxyacyl-[acyl-carrier protein] => But-2-enoyl-[acyl-carrier protein] + H2O | cytosol | 4.2.1.58 | - | -
Enoyl-[acyl-carrier-protein] reductase (NADH) (n-C4:0) | But-2-enoyl-[acyl-carrier protein] + H+ + NADH => Butyryl-ACP (n-C4:0ACP) + NAD+ | cytosol | 2.3.1.- | WP_046767079.1 | -
3-oxoacyl-[acyl-carrier-protein] synthase (n-C6:0) | Butyryl-ACP (n-C4:0ACP) + H+ + Malonyl-[acyl-carrier protein] => 3-Oxohexanoyl-[acyl-carrier protein] + Acyl carrier protein + CO2 | cytosol | 2.3.1.86 | WP_046767845.1 or WP_046767848.1 or WP_046771312.1 or WP_083421330.1 | -
3-oxoacyl-[acyl-carrier-protein] reductase (n-C6:0) | 3-Oxohexanoyl-[acyl-carrier protein] + H+ + NADPH <=> (R)-3-Hydroxyhexanoyl-[acyl-carrier protein] + NADP+ | cytosol | 2.3.1.86 | WP_046767841.1 or WP_046770972.1 or WP_046771610.1 or WP_046772760.1 or WP_052762238.1 | -
3-hydroxyacyl-[acyl-carrier-protein] dehydratase (n-C6:0) | (R)-3-Hydroxyhexanoyl-[acyl-carrier protein] => H2O + Trans-Hex-2-enoyl-[acyl-carrier protein] | cytosol | 4.2.1.59 | - | -
Enoyl-[acyl-carrier-protein] reductase (NADH) (n-C6:0) | H+ + NADH + Trans-Hex-2-enoyl-[acyl-carrier protein] => Hexanoyl-ACP (n-C6:0ACP) + NAD+ | cytosol | 2.3.1.- | WP_046767079.1 | -
3-oxoacyl-[acyl-carrier-protein] synthase (n-C8:0) | H+ + Hexanoyl-ACP (n-C6:0ACP) + Malonyl-[acyl-carrier protein] => 3-Oxooctanoyl-[acyl-carrier protein] + Acyl carrier protein + CO2 | cytosol | 2.3.1.86 | WP_046767845.1 or WP_046767848.1 or WP_046771312.1 or WP_083421330.1 | -
3-oxoacyl-[acyl-carrier-protein] reductase (n-C8:0) | 3-Oxooctanoyl-[acyl-carrier protein] + H+ + NADPH <=> (R)-3-Hydroxyoctanoyl-[acyl-carrier protein] + NADP+ | cytosol | 2.3.1.86 | WP_046767841.1 or WP_046770972.1 or WP_046771610.1 or WP_046772760.1 or WP_052762238.1 | -
3-hydroxyacyl-[acyl-carrier-protein] dehydratase (n-C8:0) | (R)-3-Hydroxyoctanoyl-[acyl-carrier protein] => H2O + Trans-Oct-2-enoyl-[acyl-carrier protein] | cytosol | 4.2.1.59 | - | -
Enoyl-[acyl-carrier-protein] reductase (NADH) (n-C8:0) | H+ + NADH + Trans-Oct-2-enoyl-[acyl-carrier protein] => NAD+ + Octanoyl-ACP (n-C8:0ACP) | cytosol | 2.3.1.- | WP_046767079.1 | -
3-oxoacyl-[acyl-carrier-protein] synthase (n-C10:0) | H+ + Malonyl-[acyl-carrier protein] + Octanoyl-ACP (n-C8:0ACP) => 3-Oxodecanoyl-[acyl-carrier protein] + Acyl carrier protein + CO2 | cytosol | 2.3.1.86 | WP_046767845.1 or WP_046767848.1 or WP_046771312.1 or WP_083421330.1 | -
3-oxoacyl-[acyl-carrier-protein] reductase (n-C10:0) | 3-Oxodecanoyl-[acyl-carrier protein] + H+ + NADPH <=> (R)-3-Hydroxydecanoyl-[acyl-carrier protein] + NADP+ | cytosol | 2.3.1.86 | WP_046767841.1 or WP_046770972.1 or WP_046771610.1 or WP_046772760.1 or WP_052762238.1 | -
3-hydroxyacyl-[acyl-carrier-protein] dehydratase (n-C10:0) | (R)-3-Hydroxydecanoyl-[acyl-carrier protein] => H2O + Trans-Dec-2-enoyl-[acyl-carrier protein] | cytosol | 4.2.1.59 | - | -
Enoyl-[acyl-carrier-protein] reductase (NADH) (n-C10:0) | H+ + NADH + Trans-Dec-2-enoyl-[acyl-carrier protein] => Decanoyl-ACP (n-C10:0ACP) + NAD+ | cytosol | 2.3.1.- | WP_046767079.1 | -
3-oxoacyl-[acyl-carrier-protein] synthase (n-C12:0) | Decanoyl-ACP (n-C10:0ACP) + H+ + Malonyl-[acyl-carrier protein] => 3-Oxododecanoyl-[acyl-carrier protein] + Acyl carrier protein + CO2 | cytosol | 2.3.1.86 | WP_046767845.1 or WP_046767848.1 or WP_046771312.1 or WP_083421330.1 | -
3-oxoacyl-[acyl-carrier-protein] reductase (n-C12:0) | 3-Oxododecanoyl-[acyl-carrier protein] + H+ + NADPH <=> (R)-3-Hydroxydodecanoyl-[acyl-carrier protein] + NADP+ | cytosol | 2.3.1.86 | WP_046767841.1 or WP_046770972.1 or WP_046771610.1 or WP_046772760.1 or WP_052762238.1 | -
3-hydroxyacyl-[acyl-carrier-protein] dehydratase (n-C12:0) | (R)-3-Hydroxydodecanoyl-[acyl-carrier protein] => H2O + Trans-Dodec-2-enoyl-[acyl-carrier protein] | cytosol | 4.2.1.59 | - | -
Enoyl-[acyl-carrier-protein] reductase (NADH) (n-C12:0) | H+ + NADH + Trans-Dodec-2-enoyl-[acyl-carrier protein] => Dodecanoyl-ACP (n-C12:0ACP) + NAD+ | cytosol | 2.3.1.- | WP_046767079.1 | -
3-oxoacyl-[acyl-carrier-protein] synthase (n-C14:0) | Dodecanoyl-ACP (n-C12:0ACP) + H+ + Malonyl-[acyl-carrier protein] => 3-Oxotetradecanoyl-[acyl-carrier protein] + Acyl carrier protein + CO2 | cytosol | 2.3.1.86 | WP_046767845.1 or WP_046767848.1 or WP_046771312.1 or WP_083421330.1 | -
3-oxoacyl-[acyl-carrier-protein] reductase (n-C14:0) | 3-Oxotetradecanoyl-[acyl-carrier protein] + H+ + NADPH <=> (R)-3-Hydroxytetradecanoyl-[acyl-carrier protein] + NADP+ | cytosol | 2.3.1.86 | WP_046767841.1 or WP_046770972.1 or WP_046771610.1 or WP_046772760.1 or WP_052762238.1 | -
3-hydroxyacyl-[acyl-carrier-protein] dehydratase (n-C14:0) | (R)-3-Hydroxytetradecanoyl-[acyl-carrier protein] => H2O + Trans-Tetradec-2-enoyl-[acyl-carrier protein] | cytosol | 4.2.1.59 | - | -
Enoyl-[acyl-carrier-protein] reductase (NADH) (n-C14:0) | H+ + NADH + Trans-Tetradec-2-enoyl-[acyl-carrier protein] => Myristoyl-ACP (n-C14:0ACP) + NAD+ | cytosol | 2.3.1.- | WP_046767079.1 | -
3-oxoacyl-[acyl-carrier-protein] synthase (n-C16:0) | H+ + Malonyl-[acyl-carrier protein] + Myristoyl-ACP (n-C14:0ACP) => 3-Oxohexadecanoyl-[acyl-carrier protein] + Acyl carrier protein + CO2 | cytosol | 2.3.1.86 | WP_046767845.1 or WP_046767848.1 or WP_046771312.1 or WP_083421330.1 | -
3-oxoacyl-[acyl-carrier-protein] reductase (n-C16:0) | 3-Oxohexadecanoyl-[acyl-carrier protein] + H+ + NADPH <=> R-3-hydroxypalmitoyl-[acyl-carrier protein] + NADP+ | cytosol | 2.3.1.86 | WP_046767841.1 or WP_046770972.1 or WP_046771610.1 or WP_046772760.1 or WP_052762238.1 | -
3-hydroxyacyl-[acyl-carrier-protein] dehydratase (n-C16:0) | R-3-hydroxypalmitoyl-[acyl-carrier protein] => H2O + Trans-Hexadec-2-enoyl-[acyl-carrier protein] | cytosol | 4.2.1.59 | - | -
Enoyl-[acyl-carrier-protein] reductase (NADH) (n-C16:0) | H+ + NADH + Trans-Hexadec-2-enoyl-[acyl-carrier protein] => NAD+ + Palmitoyl-ACP (n-C16:0ACP) | cytosol | 1.3.1.9 | WP_046767079.1 | -
3-oxoacyl-[acyl-carrier-protein] synthase (n-C18:0) | H+ + Malonyl-[acyl-carrier protein] + Palmitoyl-ACP (n-C16:0ACP) => 3-Oxooctadecanoyl-[acyl-carrier protein] + Acyl carrier protein + CO2 | cytosol | 2.3.1.41 | WP_046767845.1 or WP_046767848.1 or WP_046771312.1 or WP_083421330.1 | -
3-oxoacyl-[acyl-carrier-protein] reductase (n-C18:0) | 3-Oxooctadecanoyl-[acyl-carrier protein] + H+ + NADPH <=> (R)-3-Hydroxyoctadecanoyl-[acyl-carrier protein] + NADP+ | cytosol | 1.1.1.100 | WP_046767841.1 or WP_046770972.1 or WP_046771610.1 or WP_046772760.1 or WP_052762238.1 | -
3-hydroxyacyl-[acyl-carrier-protein] dehydratase (n-C18:0) | (R)-3-Hydroxyoctadecanoyl-[acyl-carrier protein] => H2O + Trans-octadec-2-enoyl-[acyl-carrier protein] | cytosol | 4.2.1.61 | - | -
Enoyl-[acyl-carrier-protein] reductase (NADH) (n-C18:0) | H+ + NADH + Trans-octadec-2-enoyl-[acyl-carrier protein] => NAD+ + Octadecanoyl-ACP (n-C18:0ACP) | cytosol | 1.3.1.9 | WP_046767079.1 | -
Acyl-[acyl-carrier-protein] synthetase (n-C14:0) | Acyl carrier protein + ATP + Tetradecanoate (n-C14:0) => AMP + Myristoyl-ACP (n-C14:0ACP) + Diphosphate | cytosol | 6.2.1.20 | - | -
Trans-2-decenoyl-ACP isomerase | Trans-Dec-2-enoyl-[acyl-carrier protein] <=> Cis-dec-3-enoyl-[acyl-carrier protein] (n-C10:1) | cytosol | - | - | -
3-oxoacyl-[acyl-carrier-protein] synthase (n-C12:1) | Cis-dec-3-enoyl-[acyl-carrier protein] (n-C10:1) + H+ + Malonyl-[acyl-carrier protein] => 3-oxo-cis-dodec-5-enoyl-[acyl-carrier protein] + Acyl carrier protein + CO2 | cytosol | 2.3.1.41 | WP_046767848.1 or WP_046771312.1 or WP_083421330.1 | -
3-oxoacyl-[acyl-carrier-protein] reductase (n-C12:1) | 3-oxo-cis-dodec-5-enoyl-[acyl-carrier protein] + H+ + NADPH => (R)-3-hydroxy-cis-dodec-5-enoyl-[acyl-carrier protein] + NADP+ | cytosol | 1.1.1.100 | WP_046767841.1 or WP_046770972.1 or WP_046771610.1 or WP_046772760.1 or WP_052762238.1 | -
3-hydroxyacyl-[acyl-carrier-protein] dehydratase (n-C12:1) | (R)-3-hydroxy-cis-dodec-5-enoyl-[acyl-carrier protein] => H2O + Trans-3-cis-5-dodecenoyl-[acyl-carrier protein] | cytosol | 4.2.1.61 | - | -
Enoyl-[acyl-carrier-protein] reductase (NADH) (n-C12:1) | H+ + NADH + Trans-3-cis-5-dodecenoyl-[acyl-carrier protein] => Cis-dodec-5-enoyl-[acyl-carrier protein] (n-C12:1) + NAD+ | cytosol | 1.3.1.9 | WP_046767079.1 | -
3-oxoacyl-[acyl-carrier-protein] synthase (n-C14:1) | Cis-dodec-5-enoyl-[acyl-carrier protein] (n-C12:1) + H+ + Malonyl-[acyl-carrier protein] => 3-oxo-cis-myristol-7-eoyl-[acyl-carrier protein] + Acyl carrier protein + CO2 | cytosol | 2.3.1.41 | WP_046767848.1 or WP_046771312.1 or WP_083421330.1 | -
3-oxoacyl-[acyl-carrier-protein] reductase (n-C14:1) | 3-oxo-cis-myristol-7-eoyl-[acyl-carrier protein] + H+ + NADPH => (R)-3-hydroxy-cis-myristol-7-eoyl-[acyl-carrier protein] + NADP+ | cytosol | 1.1.1.100 | WP_046767841.1 or WP_046770972.1 or WP_046771610.1 or WP_046772760.1 or WP_052762238.1 | -
3-hydroxyacyl-[acyl-carrier-protein] dehydratase (n-C14:1) | (R)-3-hydroxy-cis-myristol-7-eoyl-[acyl-carrier protein] => H2O + Trans-3-cis-7-myristoleoyl-[acyl-carrier protein] | cytosol | 4.2.1.61 | - | -
Enoyl-[acyl-carrier-protein] reductase (NADH) (n-C14:1) | H+ + NADH + Trans-3-cis-7-myristoleoyl-[acyl-carrier protein] => NAD+ + Cis-tetradec-7-enoyl-[acyl-carrier protein] (n-C14:1) | cytosol | 1.3.1.9 | WP_046767079.1 | -
3-oxoacyl-[acyl-carrier-protein] synthase (n-C16:1) | H+ + Malonyl-[acyl-carrier protein] + Cis-tetradec-7-enoyl-[acyl-carrier protein] (n-C14:1) => 3-oxo-cis-palm-9-eoyl-[acyl-carrier protein] + Acyl carrier protein + CO2 | cytosol | 2.3.1.41 | WP_046767848.1 or WP_046771312.1 or WP_083421330.1 | -
3-oxoacyl-[acyl-carrier-protein] reductase (n-C16:1) | 3-oxo-cis-palm-9-eoyl-[acyl-carrier protein] + H+ + NADPH => (R)-3-hydroxy-cis-palm-9-eoyl-[acyl-carrier protein] + NADP+ | cytosol | 1.1.1.100 | WP_046767841.1 or WP_046770972.1 or WP_046771610.1 or WP_046772760.1 or WP_052762238.1 | -
3-hydroxyacyl-[acyl-carrier-protein] dehydratase (n-C16:1) | (R)-3-hydroxy-cis-palm-9-eoyl-[acyl-carrier protein] => H2O + Trans-3-cis-9-palmitoleoyl-[acyl-carrier protein] | cytosol | 4.2.1.61 | - | -
Enoyl-[acyl-carrier-protein] reductase (NADH) (n-C16:1) | H+ + NADH + Trans-3-cis-9-palmitoleoyl-[acyl-carrier protein] => Cis-hexadec-9-enoyl-[acyl-carrier protein] (n-C16:1) + NAD+ | cytosol | 1.3.1.9 | WP_046767079.1 | -
3-oxoacyl-[acyl-carrier-protein] synthase (n-C18:1) | H+ + Cis-hexadec-9-enoyl-[acyl-carrier protein] (n-C16:1) + Malonyl-[acyl-carrier protein] => 3-oxo-cis-vacc-11-enoyl-[acyl-carrier protein] + Acyl carrier protein + CO2 | cytosol | 2.3.1.179 | WP_046767845.1 or WP_046767848.1 or WP_046771312.1 or WP_083421330.1 | -
3-oxoacyl-[acyl-carrier-protein] reductase (n-C18:1) | 3-oxo-cis-vacc-11-enoyl-[acyl-carrier protein] + H+ + NADPH => (R)-3-hydroxy-cis-vacc-11-enoyl-[acyl-carrier protein] + NADP+ | cytosol | 1.1.1.100 | WP_046767841.1 or WP_046770972.1 or WP_046771610.1 or WP_046772760.1 or WP_052762238.1 | -
3-hydroxyacyl-[acyl-carrier-protein] dehydratase (n-C18:1) | (R)-3-hydroxy-cis-vacc-11-enoyl-[acyl-carrier protein] => H2O + Trans-3-cis-11-vacceoyl-[acyl-carrier protein] | cytosol | 4.2.1.61 | - | -
Enoyl-[acyl-carrier-protein] reductase (NADH) (n-C18:1) | H+ + NADH + Trans-3-cis-11-vacceoyl-[acyl-carrier protein] => NAD+ + Cis-octadec-11-enoyl-[acyl-carrier protein] (n-C18:1) | cytosol | 1.3.1.9 | WP_046767079.1 | -
D-alanine-D-alanine ligase (reversible) | 2 D-Alanine + ATP <=> ADP + D-Alanyl-D-alanine + H+ + Phosphate | cytosol | 6.3.2.4 | WP_046766426.1 or WP_046767045.1 or WP_046771414.1 or WP_046772368.1 | -
UDP-N-acetylmuramoyl-L-alanyl-D-glutamyl-meso-2,6-diaminopimeloyl-D-alanyl-D-alanine synthetase | D-Alanyl-D-alanine + ATP + UDP-N-acetylmuramoyl-L-alanyl-D-gamma-glutamyl-meso-2,6-diaminopimelate => ADP + H+ + Phosphate + UDP-N-acetylmuramoyl-L-alanyl-D-glutamyl-meso-2,6-diaminopimeloyl-D-alanyl-D-alanine | cytosol | 6.3.2.10 | WP_046767669.1 | -
Phospho-N-acetylmuramoyl-pentapeptide-transferase (meso-2,6-diaminopimelate) | Undecaprenyl phosphate + UDP-N-acetylmuramoyl-L-alanyl-D-glutamyl-meso-2,6-diaminopimeloyl-D-alanyl-D-alanine => Undecaprenyl-diphospho-N-acetylmuramoyl-L-alanyl-D-glutamyl-meso-2,6-diaminopimeloyl-D-alanyl-D-alanine + UMP | cytosol | 2.7.8.13 | WP_046767670.1 | -
UDP-N-acetylglucosamine-N-acetylmuramyl-(pentapeptide)pyrophosphoryl-undecaprenol N-acetylglucosamine transferase | UDP-N-acetyl-D-glucosamine + Undecaprenyl-diphospho-N-acetylmuramoyl-L-alanyl-D-glutamyl-meso-2,6-diaminopimeloyl-D-alanyl-D-alanine => H+ + Undecaprenyl-diphospho-N-acetylmuramoyl-(N-acetylglucosamine)-L-ala-D-glu-meso-2,6-diaminopimeloyl-D-ala-D-ala + UDP | cytosol | 2.4.1.227 | WP_046767671.1 | -
PBP substrate translocator | Undecaprenyl-diphospho-N-acetylmuramoyl-(N-acetylglucosamine)-L-ala-D-glu-meso-2,6-diaminopimeloyl-D-ala-D-ala [cytosol] <=> Undecaprenyl-diphospho-N-acetylmuramoyl-(N-acetylglucosamine)-L-ala-D-glu-meso-2,6-diaminopimeloyl-D-ala-D-ala [extracellular space] | several | - | WP_046770130.1 | -
Fatty-acid-CoA ligase (decanoate transport via vectoral Co-A coupling) | ATP [cytosol] + CoA [cytosol] + Decanoate (n-C10:0) [periplasm] + H+ [periplasm] => AMP [cytosol] + Decanoyl-CoA (n-C10:0CoA) [cytosol] + H+ [cytosol] + Diphosphate [cytosol] | several | - | WP_046767268.1 or WP_052762278.1 or WP_082155455.1 | -
Fatty-acid-CoA ligase (dodecanoate transport via vectoral Co-A coupling) | ATP [cytosol] + CoA [cytosol] + Dodecanoate (n-C12:0) [periplasm] + H+ [periplasm] => AMP [cytosol] + Dodecanoyl-CoA (n-C12:0CoA) [cytosol] + H+ [cytosol] + Diphosphate [cytosol] | several | - | WP_046767268.1 or WP_052762278.1 or WP_082155455.1 | -
Fatty-acid-CoA thioesterase (dodecanoate) | Dodecanoyl-CoA (n-C12:0CoA) + H2O => CoA + Dodecanoate (n-C12:0) + H+ | cytosol | 3.1.2.2 | - | -
Fatty-acid-CoA ligase (tetradecanoate transport via vectoral Co-A coupling) | ATP [cytosol] + CoA [cytosol] + H+ [periplasm] + Tetradecanoate (n-C14:0) [periplasm] => AMP [cytosol] + H+ [cytosol] + Diphosphate [cytosol] + Tetradecanoyl-CoA (n-C14:0CoA) [cytosol] | several | - | WP_046767268.1 or WP_052762278.1 or WP_082155455.1 | -
Fatty-acid-CoA thioesterase (tetradecanoate) | H2O + Tetradecanoyl-CoA (n-C14:0CoA) => CoA + H+ + Tetradecanoate (n-C14:0) | cytosol | 3.1.2.2 | WP_082155733.1 | -
Fatty-acid-CoA ligase (tetradecenoate transport via vectoral Co-A coupling) | ATP [cytosol] + CoA [cytosol] + H+ [periplasm] + Tetradecenoate (n-C14:1) [periplasm] => AMP [cytosol] + H+ [cytosol] + Diphosphate [cytosol] + Tetradecenoyl-CoA (n-C14:1CoA) [cytosol] | several | - | WP_046767268.1 or WP_052762278.1 or WP_082155455.1 | -
Fatty-acid-CoA thioesterase (tetradecenoate) | H2O + Tetradecenoyl-CoA (n-C14:1CoA) => CoA + H+ + Tetradecenoate (n-C14:1) | cytosol | - | - | -
Fatty-acid-CoA ligase (hexadecanoate transport via vectoral Co-A coupling) | ATP [cytosol] + CoA [cytosol] + H+ [periplasm] + Hexadecanoate (n-C16:0) [periplasm] => AMP [cytosol] + H+ [cytosol] + Palmitoyl-CoA (n-C16:0CoA) [cytosol] + Diphosphate [cytosol] | several | - | WP_046767268.1 or WP_052762278.1 or WP_082155455.1 | -
Fatty-acid-CoA thioesterase (hexadecanoate) | H2O + Palmitoyl-CoA (n-C16:0CoA) => CoA + H+ + Hexadecanoate (n-C16:0) | cytosol | 3.1.2.22 | WP_082155733.1 | -
Fatty-acid-CoA ligase (hexadecenoate transport via vectoral Co-A coupling) | ATP [cytosol] + CoA [cytosol] + H+ [periplasm] + Hexadecenoate (n-C16:1) [periplasm] => AMP [cytosol] + H+ [cytosol] + Hexadecenoyl-CoA (n-C16:1CoA) [cytosol] + Diphosphate [cytosol] | several | - | WP_046767268.1 or WP_052762278.1 or WP_082155455.1 | -
Fatty-acid-CoA thioesterase (hexadecenoate) | H2O + Hexadecenoyl-CoA (n-C16:1CoA) => CoA + H+ + Hexadecenoate (n-C16:1) | cytosol | - | WP_082155733.1 | -
Fatty-acid-CoA ligase (octadecanoate transport via vectoral Co-A coupling) | ATP [cytosol] + CoA [cytosol] + H+ [periplasm] + Octadecanoate (n-C18:0) [periplasm] => AMP [cytosol] + H+ [cytosol] + Diphosphate [cytosol] + Stearoyl-CoA (n-C18:0CoA) [cytosol] | several | - | WP_046767268.1 or WP_052762278.1 or WP_082155455.1 | -
Fatty-acid-CoA ligase (octadecenoate transport via vectoral Co-A coupling) | ATP [cytosol] + CoA [cytosol] + H+ [periplasm] + Octadecenoate (n-C18:1) [periplasm] => AMP [cytosol] + H+ [cytosol] + Octadecenoyl-CoA (n-C18:1CoA) [cytosol] + Diphosphate [cytosol] | several | - | WP_046767268.1 or WP_052762278.1 or WP_082155455.1 | -
Fatty-acid-CoA ligase (hexanoate transport via vectoral Co-A coupling) | ATP [cytosol] + CoA [cytosol] + H+ [periplasm] + Hexanoate (n-C6:0) [periplasm] => AMP [cytosol] + H+ [cytosol] + Hexanoyl-CoA (n-C6:0CoA) [cytosol] + Diphosphate [cytosol] | several | - | WP_046767268.1 or WP_052762278.1 or WP_082155455.1 | -
Fatty-acid-CoA ligase (octanoate transport via vectoral Co-A coupling) | ATP [cytosol] + CoA [cytosol] + H+ [periplasm] + Octanoate (n-C8:0) [periplasm] => AMP [cytosol] + H+ [cytosol] + Octanoyl-CoA (n-C8:0CoA) [cytosol] + Diphosphate [cytosol] | several | - | WP_046767268.1 or WP_052762278.1 or WP_082155455.1 | -
Glucosamine-1-phosphate N-acetyltransferase | Acetyl-CoA + D-Glucosamine 1-phosphate => N-Acetyl-D-glucosamine 1-phosphate + CoA + H+ | cytosol | 2.3.1.157 | WP_046768092.1 or WP_082155301.1 | -
UDP-N-acetylglucosamine diphosphorylase | N-Acetyl-D-glucosamine 1-phosphate + H+ + UTP => Diphosphate + UDP-N-acetyl-D-glucosamine | cytosol | 2.7.7.23 | WP_046768092.1 or WP_082155301.1 | -
UDP-N-acetylglucosamine 1-carboxyvinyltransferase | Phosphoenolpyruvate + UDP-N-acetyl-D-glucosamine => Phosphate + UDP-N-acetyl-3-O-(1-carboxyvinyl)-D-glucosamine | cytosol | 2.5.1.7 | WP_046767162.1 or WP_046771358.1 | -
UDP-N-acetylenolpyruvoylglucosamine reductase | H+ + NADPH + UDP-N-acetyl-3-O-(1-carboxyvinyl)-D-glucosamine => NADP+ + UDP-N-acetylmuramate | cytosol | 1.3.1.98 | WP_046768367.1 | -
UDP-N-acetylmuramoyl-L-alanine synthetase | L-Alanine + ATP + UDP-N-acetylmuramate => ADP + H+ + Phosphate + UDP-N-acetylmuramoyl-L-alanine | cytosol | 6.3.2.8 | WP_046767672.1 | -
UDP-N-acetylmuramoyl-L-alanyl-D-glutamate synthetase | ATP + D-Glutamate + UDP-N-acetylmuramoyl-L-alanine => ADP + H+ + Phosphate + UDP-N-acetylmuramoyl-L-alanyl-D-glutamate | cytosol | 6.3.2.9 | WP_082155057.1 | -
UDP-N-acetylmuramoyl-L-alanyl-D-glutamyl-meso-2,6-diaminopimelate synthetase | Meso-2,6-Diaminoheptanedioate + ATP + UDP-N-acetylmuramoyl-L-alanyl-D-glutamate => ADP + H+ + Phosphate + UDP-N-acetylmuramoyl-L-alanyl-D-gamma-glutamyl-meso-2,6-diaminopimelate | cytosol | 6.3.2.13 | WP_082155056.1 | -
Alpha-D-glucose cytidylyltransferase | CTP + D-Glucose 1-phosphate + H+ <=> Diphosphate + CDP-glucose | cytosol | 2.7.7.33 | - | -
CDP glucose 4 6 dehydratase | CDP-glucose => H2O + CDP-4-dehydro-6-deoxy-D-glucose | cytosol | 4.2.1.45 | - | -
CDP 4 dehydro 6 deoxyglucose reductase | H+ + NADH + CDP-4-dehydro-6-deoxy-D-glucose => H2O + NAD+ + CDP-4-dehydro-3-6-dideoxy-D-glucose | cytosol | - | - | -
CDP abequose synthase | H+ + NADH + CDP-4-dehydro-3-6-dideoxy-D-glucose => NAD+ + CDP-abequose | cytosol | - | - | -
Abequosyl transferase | CDP-abequose + Undecaprenyl diphosphate galactose-rhamnose-mannose => CDP + H+ + Undecaprenyl diphosphate galactose-rhamnose-mannose-abequose | cytosol | - | - | -
O-antigen Acetyl-Transferase | Acetyl-CoA + Undecaprenyl diphosphate galactose-rhamnose-mannose-abequose => CoA + Undecaprenyl diphosphate galactose-rhamnose-mannose-abequose-acetyl | cytosol | - | - | -
Glucose-1-phosphate thymidylyltransferase | DTTP + D-Glucose 1-phosphate + H+ => DTDPglucose + Diphosphate | cytosol | 2.7.7.24 | WP_046772053.1 | -
DTDPglucose 4,6-dehydratase | DTDPglucose => DTDP-4-dehydro-6-deoxy-D-glucose + H2O | cytosol | 4.2.1.46 | WP_046768113.1 or WP_046768293.1 or WP_046772054.1 or WP_046772092.1 or WP_082155337.1 | -
DTDP-4-dehydrorhamnose 3,5-epimerase | DTDP-4-dehydro-6-deoxy-D-glucose => DTDP-4-dehydro-6-deoxy-L-mannose | cytosol | 5.1.3.13 | WP_046772052.1 | -
DTDP-4-dehydrorhamnose reductase | DTDP-4-dehydro-6-deoxy-L-mannose + H+ + NADPH => DTDP-L-rhamnose + NADP+ | cytosol | 1.1.1.133 | WP_046768681.1 or WP_082155726.1 | -
Rhamnosyl transferase | DTDP-L-rhamnose + Undecaprenyl diphosphate galactose => DTDP + H+ + Undecaprenyl diphosphate galactose-rhamnose | cytosol | - | - | -
Mannosyl transferase | GDP-D-mannose + Undecaprenyl diphosphate galactose-rhamnose => GDP + H+ + Undecaprenyl diphosphate galactose-rhamnose-mannose | cytosol | - | - | -
UTP-glucose-1-phosphate uridylyltransferase (irreversible) | D-Glucose 1-phosphate + H+ + UTP => Diphosphate + UDPglucose | cytosol | 2.7.7.9 | WP_046772945.1 | -
UDPglucose 6-dehydrogenase | H2O + 2 NAD+ + UDPglucose => 3 H+ + 2 NADH + UDP-D-glucuronate | cytosol | 1.1.1.22 | WP_046772057.1 or WP_046772097.1 | -
Glutamine-fructose-6-phosphate transaminase | D-Fructose 6-phosphate + L-Glutamine => D-Glucosamine 6-phosphate + L-Glutamate | cytosol | 2.6.1.16 | WP_046767874.1 or WP_046769045.1 or WP_046770076.1 | -
Phosphoglucosamine mutase | D-Glucosamine 1-phosphate <=> D-Glucosamine 6-phosphate | cytosol | 5.4.2.10 | - | -
Glutamate racemase | D-Glutamate <=> L-Glutamate | cytosol | 5.1.1.3 | WP_046768618.1 | -
Myo-inositol 1-phosphatase | H2O + 1D-myo-Inositol 1-phosphate => Myo-Inositol + Phosphate | cytosol | 3.1.3.25 | WP_082155420.1 | -
Undecaprenyl-diphosphatase | H2O + Undecaprenyl diphosphate => H+ + Phosphate + Undecaprenyl phosphate | cytosol | - | WP_046768474.1 | -
Undecaprenol-phosphate galactosephosphotransferase | 2 H+ + Undecaprenyl phosphate + UDPgalactose => UMP + Undecaprenyl diphosphate galactose | cytosol | - | - | -
GDP-mannose phyrophosphatase | GDP-D-mannose + H2O => GMP + 2 H+ + D-Mannose 1-phosphate | cytosol | 3.6.1.21 | - | -
Mannose-1-phosphate guanylyltransferase (GDP) | GDP + H+ + D-Mannose 1-phosphate => GDP-D-mannose + Phosphate | cytosol | 2.7.7.22 | WP_046768092.1 | -